Styrene degradation in Intestinimonas gabonensis
Subsystem of 1702285.3 (emmamglass/ProbioticsAndWomensHealth), a genome-scale metabolic model of Intestinimonas gabonensis. It holds 3 reactions and 7 genes.
The model file names no subsystems; reactions are grouped by the subsystem or pathway that their identifiers have in BiGG, VMH, KEGG or MetaCyc, so a group may be only a fragment of its pathway.
Identifiers like paej:H70737_07045 are KEGG genes, often of other species, which seem to stand in for this genome's matching genes.

reaction | equation | compartment | EC | gene rule | PMID
rxn38278_c: Acrylamidase | Acrylamide + H2O -> Acrylate + NH3 | cytosol | 3.5.1.4 | paej:H70737_07045 or lagg:B0E33_10030 or coh:EAV92_23510 | -
rxn03799_c: rxn03799 | Acetyl-CoA + Acrylate <-> Acetate + Acrylyl-CoA | cytosol | 2.8.3.12 | cace:CACET_c03500 or kbs:EPA93_25205 | -
rxn03798_c: rxn03798 | Acetate + Lactoyl-CoA <-> Acetyl-CoA + L-Lactate | cytosol | 2.8.3.1 | fpla:A4U99_15685 or cck:Ccar_01440 | -

Genes: paej:H70737_07045, lagg:B0E33_10030, coh:EAV92_23510, fpla:A4U99_15685, cck:Ccar_01440, cace:CACET_c03500, kbs:EPA93_25205